NKD1: predicted functional interactions
Reactome functional interaction network. Organism: Homo sapiens.

- NKD1 has a predicted functional interaction (classifier score) with DVL3 (0.93).